Phospholipid metabolism in Arthrobacter nitrophenolicus

Class: Lipid metabolism. Proteins placed by automatic annotation (unreviewed entries).

Other members. Genes: pgsA (E2R57_13455, L8TLV4), G205_11644 (L8TRP8)
